Pathway: Fructose and mannose metabolism - Nostocoides sp. HKS02
KEGG pathway teh00051
Organism: Nostocoides sp. HKS02 (Prokaryotes > Bacteria > Actinomycetota > Nostocoides)
Derived from the reference map by orthology, which does not show that the pathway is active here.
Class: Metabolism > Carbohydrate metabolism

GDP-Man biosynthesis, Fru-6P => GDP-Man (module M01000, complete in this genome):
Step 1: D-Fructose 6-phosphate <=> D-Mannose 6-phosphate. D-Mannose 6-phosphate <=> D-Fructose 6-phosphate (R00772, EC 5.3.1.8). Catalysed by mannose-6-phosphate isomerase: GKE56_14760.
Step 2: D-Mannose 6-phosphate <=> D-Mannose 1-phosphate (R01818, EC 5.4.2.8). Catalysed by phosphomannomutase: GKE56_00440, GKE56_00845.
Step 3: D-Mannose 1-phosphate => GDP-mannose. GTP + D-Mannose 1-phosphate <=> Diphosphate + GDP-mannose (R00885, EC 2.7.7.13). Catalysed by mannose-1-phosphate guanylyltransferase: GKE56_00295.

Further reactions:
D-Fructose => D-Fructose 6-phosphate. ATP + D-Fructose <=> ADP + D-Fructose 6-phosphate (R00760, EC 2.7.1.4). Catalysed by fructokinase: GKE56_10165.
D-Fructose 1,6-bisphosphate => D-Fructose 6-phosphate. D-Fructose 1,6-bisphosphate + H2O <=> D-Fructose 6-phosphate + Orthophosphate (R00762, EC 3.1.3.11). Catalysed by fructose-1,6-bisphosphatase II: glpX (GKE56_10160).
D-Fructose 6-phosphate <=> D-Fructose 1,6-bisphosphate. Diphosphate + D-Fructose 6-phosphate <=> Orthophosphate + D-Fructose 1,6-bisphosphate (R00764, EC 2.7.1.90). Catalysed by diphosphate-dependent phosphofructokinase: GKE56_11835.
D-Fructose 1,6-bisphosphate <=> D-Glyceraldehyde 3-phosphate. D-Fructose 1,6-bisphosphate <=> Glycerone phosphate + D-Glyceraldehyde 3-phosphate (R01068, EC 4.1.2.13). Catalysed by fructose-bisphosphate aldolase, class II: fbaA (GKE56_13695).
D-Glyceraldehyde 3-phosphate <=> Glycerone phosphate (R01015, EC 5.3.1.1). Catalysed by triosephosphate isomerase (TIM): GKE56_04045.
D-Fructose 1-phosphate <=> Glycerone phosphate + D-Glyceraldehyde (R02568, EC 4.1.2.13). Catalysed by fructose-bisphosphate aldolase, class II: fbaA.
GDP-mannose => GDP-D-mannuronate. GDP-mannose + H2O + 2 NAD+ <=> GDP-D-mannuronate + 2 NADH + 2 H+ (R00880, EC 1.1.1.132). Catalysed by GDP-mannose 6-dehydrogenase: GKE56_16015.
L-Rhamnose <=> L-Rhamnulose (R02437, EC 5.3.1.14). Catalysed by L-rhamnose isomerase / sugar isomerase: rhaI (GKE56_05580).
L-Rhamnulose => L-Rhamnulose 1-phosphate. ATP + L-Rhamnulose <=> ADP + L-Rhamnulose 1-phosphate (R03014, EC 2.7.1.5). Catalysed by rhamnulokinase: GKE56_05590.
D-Sorbitol <=> D-Fructose. D-Sorbitol + NAD+ <=> D-Fructose + NADH + H+ (R00875, EC 1.1.1.14). Catalysed by L-iditol 2-dehydrogenase: GKE56_13355.
alpha-D-Glucose <=> D-Fructose (R00878, EC 5.3.1.5). Catalysed by xylose isomerase: GKE56_07415.
D-Sorbitol => alpha-D-Glucose. D-Sorbitol + Oxygen <=> alpha-D-Glucose + Hydrogen peroxide (R11620, EC 1.1.3.41). Catalysed by alditol oxidase: GKE56_07425.
D-Allose 6-phosphate <=> D-Allulose 6-phosphate (R09030, EC 5.3.1.6). Catalysed by ribose 5-phosphate isomerase B: GKE56_02110.
Mannitol <=> D-Fructose. Mannitol + NAD+ <=> D-Fructose + NADH + H+ (R00868, EC 1.1.1.67). Catalysed by mannitol 2-dehydrogenase: GKE56_13360.
D-Mannitol 1-phosphate <=> Mannitol. D-Mannitol 1-phosphate + H2O <=> Mannitol + Orthophosphate (R02167, EC 3.1.3.22). Catalysed by mannitol-1-/sugar-/sorbitol-6-phosphatase: GKE56_13445.

Modules complete in this genome:
GDP-Man biosynthesis, Fru-6P => GDP-Man (M01000)
